Pathway: GnRH secretion - Camelus ferus (Wild Bactrian camel)
KEGG pathway cfr04929
Organism: Camelus ferus (Wild Bactrian camel) (Eukaryotes > Animals > Mammals > Artiodactyla)
Genes are placed on KEGG's reference pathway by orthology. The organism may not use every step.
Class: Organismal Systems > Endocrine system

[Interactions and regulation (reference wiring, genes placed by orthology)]
* CACNA1G/CACNA1H/CACNA1I is linked to TRPC1/TRPC4/TRPC5 (relation type not given).
* GABBR1/GABBR2 is linked to KCNJ11 group (KCNJ11, KCNJ3, KCNJ6, KCNJ9, KCNJ5) (relation type not given).
* Estradiol-17beta is linked to KISS1 (relation type not given).
* KISS1 is linked to KISS1R (relation type not given).
* KISS1R is linked to GNAQ/GNA11, PIK3R2 group (PIK3R2, PIK3R1, PIK3CD, PIK3CB, PIK3CA, 102505690 [PIK3R1_2_3]) and ARRB1/ARRB2 (relation type not given).
* GNAQ/GNA11 is linked to PLCB3 group (PLCB3, PLCB2, PLCB4, PLCB1) (relation type not given).
* PLCB3 group is linked to Diacylglycerol and D-myo-Inositol 1,4,5-trisphosphate (relation type not given).
* Diacylglycerol is linked to PRKCA/PRKCB/PRKCG, TRPC1/TRPC4/TRPC5 and KCNJ11 group (relation type not given).
* PRKCA/PRKCB/PRKCG is linked to HRAS/KRAS/NRAS and KCNN1 group (KCNN1, KCNN2, KCNN3, KCNN4) (relation type not given).
* HRAS/KRAS/NRAS is linked to RAF1 (relation type not given).
* RAF1 is linked to MAP2K1/MAP2K2 (relation type not given).
* MAP2K1/MAP2K2 is linked to MAPK1/MAPK3 (relation type not given).
* MAPK1/MAPK3 is linked to GNRH2P/GNRH1 (relation type not given).
* D-myo-Inositol 1,4,5-trisphosphate is linked to ITPR1/ITPR2/ITPR3 (relation type not given).
* ITPR1/ITPR2/ITPR3 is linked to Calcium cation (relation type not given).
* Calcium cation is linked to PRKCA/PRKCB/PRKCG (relation type not given).
* ARRB1/ARRB2 is linked to MAPK1/MAPK3 (relation type not given).
* PIK3R2 group is linked to AKT2 group (AKT2, AKT3, AKT1, 102519101 [AKT]) (relation type not given).
* AKT2 group is linked to GNRH2P/GNRH1 (relation type not given).
* Testosterone is linked to KISS1 (relation type not given).
* Estradiol-17beta is linked to ESR2 and GPER1 (relation type not given).
* ESR2 is linked to CACNA1G, CACNA1H and CACNA1I (relation type not given).

[Genes]
* PIK3CD (102518643): LOW QUALITY PROTEIN: phosphatidylinositol 4,5-bisphosphate 3-kinase catalytic subunit delta isoform [K00922; EC 2.7.1.153]
* PIK3CB (102519994): phosphatidylinositol 4,5-bisphosphate 3-kinase catalytic subunit beta isoform [K00922; EC 2.7.1.153]
* PIK3CA (102523502): phosphatidylinositol 4,5-bisphosphate 3-kinase catalytic subunit alpha isoform [K00922; EC 2.7.1.153]
* 102505690: phosphoinositide-3-kinase regulatory subunit alpha/beta/delta [K02649]
* PIK3R2 (102513205): phosphatidylinositol 3-kinase regulatory subunit beta isoform X1 [K02649]
* PIK3R1 (102520923): phosphatidylinositol 3-kinase regulatory subunit alpha isoform X2 [K02649]
* PRKCA (102507832): protein kinase C alpha type isoform X1 [K02677; EC 2.7.11.13]
* HRAS (102524334): GTPase HRas isoform X1 [K02833]
* GPER1 (102519542): G-protein coupled estrogen receptor 1 [K04246]
* RAF1 (102517521): RAF proto-oncogene serine/threonine-protein kinase isoform X1 [K04366; EC 2.7.11.1]
* MAP2K1 (102515937): dual specificity mitogen-activated protein kinase kinase 1 [K04368; EC 2.7.12.2]
* MAP2K2 (102511209): dual specificity mitogen-activated protein kinase kinase 2 isoform X1 [K04369; EC 2.7.12.2]
* MAPK1 (102517586): mitogen-activated protein kinase 1 [K04371; EC 2.7.11.24]
* MAPK3 (102521659): mitogen-activated protein kinase 3 [K04371; EC 2.7.11.24]
* ARRB1 (102507805): beta-arrestin-1 isoform X1 [K04439]
* ARRB2 (102523739): beta-arrestin-2 [K04439]
* AKT2 (102503460): RAC-beta serine/threonine-protein kinase isoform X1 [K04456; EC 2.7.11.1]
* AKT3 (102515350): RAC-gamma serine/threonine-protein kinase isoform X1 [K04456; EC 2.7.11.1]
* 102519101: RAC-gamma serine\/threonine-protein kinase-like [K04456; EC 2.7.11.1]
* AKT1 (106729149): LOW QUALITY PROTEIN: RAC-alpha serine/threonine-protein kinase [K04456; EC 2.7.11.1]
* GABBR1 (102513730): LOW QUALITY PROTEIN: gamma-aminobutyric acid type B receptor subunit 1 [K04615]
* GABBR2 (102522913): gamma-aminobutyric acid type B receptor subunit 2 isoform X1 [K04615]
* GNAQ (102508547): guanine nucleotide-binding protein G(q) subunit alpha isoform X1 [K04634]
* GNA11 (102508599): guanine nucleotide-binding protein subunit alpha-11 [K04635]
* CACNA1C (102524149): LOW QUALITY PROTEIN: voltage-dependent L-type calcium channel subunit alpha-1C [K04850]
* CACNA1D (102504854): voltage-dependent L-type calcium channel subunit alpha-1D isoform X1 [K04851]
* CACNA1F (102504151): voltage-dependent L-type calcium channel subunit alpha-1F isoform X1 [K04853]
* CACNA1G (102516248): voltage-dependent T-type calcium channel subunit alpha-1G isoform X1 [K04854]
* CACNA1H (102511169): voltage-dependent T-type calcium channel subunit alpha-1H isoform X1 [K04855]
* CACNA1I (102511345): LOW QUALITY PROTEIN: voltage-dependent T-type calcium channel subunit alpha-1I [K04856]
* CACNA1S (102507309): voltage-dependent L-type calcium channel subunit alpha-1S isoform X1 [K04857]
* KCNN1 (102504800): potassium intermediate/small conductance calcium-activated channel subfamily N member 1 [K04942]
* KCNN2 (102504426): potassium intermediate/small conductance calcium-activated channel subfamily N member 2 [K04943]
* KCNN3 (102523469): potassium intermediate/small conductance calcium-activated channel subfamily N member 3 [K04944]
* KCNN4 (102514264): intermediate conductance calcium-activated potassium channel protein 4 [K04945]
* HCN1 (102515685): hyperpolarization activated cyclic nucleotide-gated potassium channel 1 [K04954]
* HCN2 (102523712): hyperpolarization activated cyclic nucleotide-gated potassium channel 2 [K04955]
* HCN3 (102524366): hyperpolarization activated cyclic nucleotide-gated potassium channel 3 [K04956]
* ITPR1 (102521814): inositol 1,4,5-trisphosphate receptor type 1 isoform X1 [K04958]
* ITPR2 (102517295): inositol 1,4,5-trisphosphate receptor type 2 [K04959]
* ITPR3 (102524078): inositol 1,4,5-trisphosphate receptor type 3 isoform X1 [K04960]
* TRPC1 (102510957): short transient receptor potential channel 1 isoform X1 [K04964]
* TRPC4 (102512848): transient receptor potential cation channel subfamily C member 4 [K04967]
* TRPC5 (102522361): transient receptor potential cation channel subfamily C member 5 [K04968]
* KCNJ3 (102520891): G protein-activated inward rectifier potassium channel 1 isoform X1 [K04997]
* KCNJ5 (102521489): G protein-activated inward rectifier potassium channel 4 [K04999]
* KCNJ6 (102504753): G protein-activated inward rectifier potassium channel 2 [K05000]
* KCNJ9 (106728853): G protein-activated inward rectifier potassium channel 3 isoform X1 [K05002]
* KCNJ11 (102523652): potassium inwardly-rectifying channel subfamily J member 11 [K05004]
* GNRH2P (102511575): gonadotropin-releasing hormone [K05252]
* GNRH1 (102513560): gonadotropin-releasing hormone [K05252]
* PLCB3 (102505338): 1-phosphatidylinositol 4,5-bisphosphate phosphodiesterase beta-3 isoform X1 [K05858; EC 3.1.4.11]
* PLCB2 (102509058): 1-phosphatidylinositol 4,5-bisphosphate phosphodiesterase beta-2 isoform X3 [K05858; EC 3.1.4.11]
* PLCB4 (102513431): 1-phosphatidylinositol 4,5-bisphosphate phosphodiesterase beta-4 isoform X1 [K05858; EC 3.1.4.11]
* PLCB1 (102513996): 1-phosphatidylinositol 4,5-bisphosphate phosphodiesterase beta-1 isoform X1 [K05858; EC 3.1.4.11]
* SPP1 (102524305): secreted phosphoprotein 1 [K06250]
* KRAS (102516372): GTPase KRas isoform X1 [K07827]
* NRAS (102509562): GTPase NRas [K07828]
* KISS1R (102506735): kiSS-1 receptor [K08374]
* 102510789: lutropin subunit beta [K08521]
* CGA (102519852): glycoprotein hormones alpha chain [K08522]
* ESR2 (102504310): estrogen receptor beta isoform X3 [K08551]
* PRKCB (102511859): protein kinase C beta type isoform X1 [K19662; EC 2.7.11.13]
* PRKCG (102513516): protein kinase C gamma type [K19663; EC 2.7.11.13]
* KISS1 (116659308): metastasis-suppressor KiSS-1 [K23140]
